One subsystem of EMBL GEMs Streptomyces sulphureus DSM 40104, a genome-scale metabolic model of Streptomyces sulphureus DSM 40104: 3 reactions and 2 genes.
The model file names no subsystems; reactions are grouped by the subsystem or pathway that their identifiers have in BiGG, VMH, KEGG or MetaCyc, so a group may be only a fragment of its pathway.

1. Galactose 1 phosphate uridylyltransferase, EC 2.7.7.64
   Alpha-D-Galactose 1-phosphate + H+ + UTP ⇌ Diphosphate + UDPgalactose  (cytosol)
   Genes: WP_019549639.1

2. Beta-glucuronidase (tryptophanyl)
   H2O + Tryptophanyl-beta-D-glucuronide → D-Glucuronate + H+ + L-Tryptophan  (cytosol)
   Genes: WP_019546386.1

3. Glucuronosyltransferase (tryptophanyl)
   L-Tryptophan + UDP-D-glucuronate ⇌ UDP + Tryptophanyl-beta-D-glucuronide  (cytosol)

Genes: WP_019549639.1, WP_019546386.1

Subsystem: Galactose metabolism